L-histidine degradation into L-glutamate in Flavobacterium luteum

Class: Amino-acid degradation. Proteins placed by automatic annotation (unreviewed entries).

Sub-pathway: N-formimidoyl-L-glutamate from L-histidine
Step 1 of 3: histidine ammonia-lyase (EC 4.3.1.3). Genes: hutH (F6464_00125, A0A7J5AIU0)
  L-histidine = trans-urocanate + NH4(+) [RHEA:21232]
Step 2 of 3: urocanate hydratase (EC 4.2.1.49). Genes: F6464_04410 (A0A7J5AG80)
  4-imidazolone-5-propanoate = trans-urocanate + H2O [RHEA:13101]
Step 3 of 3: imidazolonepropionase (EC 3.5.2.7). Genes: hutI (F6464_12050, A0A7J5AB38)
  4-imidazolone-5-propanoate + H2O = N-formimidoyl-L-glutamate [RHEA:23660]
